Protein lipoylation via endogenous pathway in Pelistega europaea

Class: Protein modification. Proteins placed by automatic annotation (unreviewed entries).

Sub-pathway: protein N(6)-(lipoyl)lysine from octanoyl-[acyl-carrier-protein]
Step 1 of 2: lipoyl(octanoyl) transferase (EC 2.3.1.181). Genes: lipB (HKX40_00830, A0A7Y4L803)
  octanoyl-[ACP] + L-lysyl-[protein] = N(6)-octanoyl-L-lysyl-[protein] + holo-[ACP] + H(+) [RHEA:17665]
Step 2 of 2: lipoyl synthase (EC 2.8.1.8). Genes: lipA (HKX40_08280, A0A7Y4P6W0)
  [[Fe-S] cluster scaffold protein carrying a second [4Fe-4S](2+) cluster] + N(6)-octanoyl-L-lysyl-[protein] + 2 oxidized [2Fe-2S]-[ferredoxin] + 2 S-adenosyl-L-methionine + 4 H(+) = [[Fe-S] cluster scaffold protein] + N(6)-[(R)-dihydrolipoyl]-L-lysyl-[protein] + 4 Fe(3+) + 2 hydrogen sulfide + 2 5'-deoxyadenosine + 2 L-methionine + 2 reduced [2Fe-2S]-[ferredoxin] [RHEA:16585]
